TRNA-queuosine biosynthesis in Pseudohongiella acticola

Class: tRNA modification. Proteins placed by automatic annotation (unreviewed entries).

Member: preQ1 synthase (EC 1.7.1.13). Genes: queF (PHACT_00745, A0A1E8CHE3)
  7-aminomethyl-7-carbaguanine + 2 NADP(+) = 7-cyano-7-carbaguanine + 2 NADPH + 3 H(+) [RHEA:13409]
Member: tRNA-guanosine(34) preQ1 transglycosylase (EC 2.4.2.29). Genes: tgt (PHACT_03645, A0A1E8CIQ1)
  7-aminomethyl-7-carbaguanine + guanosine(34) in tRNA = 7-aminomethyl-7-carbaguanosine(34) in tRNA + guanine [RHEA:24104]
Member: S-adenosylmethionine:tRNA ribosyltransferase-isomerase (EC 2.4.99.17). Genes: queA (PHACT_03000, A0A1E8CIZ1)
  7-aminomethyl-7-carbaguanosine(34) in tRNA + S-adenosyl-L-methionine = epoxyqueuosine(34) in tRNA + adenine + L-methionine + 2 H(+) [RHEA:32155]
Member: epoxyqueuosine reductase (EC 1.17.99.6). Genes: queG (PHACT_09665, A0A1E8CLM3)
  epoxyqueuosine(34) in tRNA + AH2 = queuosine(34) in tRNA + A + H2O [RHEA:32159]
